Clusters of the STRING functional association network
Organism: Blautia producta ATCC 27340 = DSM 2950

Mostly uncharacterized, incl. Lactose transport, and Hexosaminidase activity: C3R19_00810, CdaR_5, GCA_000373885_00693, GCA_000373885_00694, GCA_000373885_01826, LicC, C3R19_04285, C3R19_04540, GCA_000373885_02820, GCA_000373885_03191, GCA_000373885_03610, GCA_000373885_03611, GCA_000373885_03641, C3R19_14425, GCA_000373885_03646, C3R19_19635, C3R19_19620, LytA_2, C3R19_12740
Mostly uncharacterized, incl. Hexosaminidase activity, and Sigma factor antagonist activity: GCA_000373885_00694, C3R19_04540, GCA_000373885_02820, GCA_000373885_03191, GCA_000373885_03610, GCA_000373885_03611, GCA_000373885_03641, C3R19_14425, GCA_000373885_03646, C3R19_19635, C3R19_19620, LytA_2, C3R19_12740
Mixed, incl. Phage portal protein, SPP1 Gp6-like, and Proteolysis: GCA_000373885_03610, GCA_000373885_03611, GCA_000373885_03641, C3R19_14425, GCA_000373885_03646, C3R19_19635
Mixed, incl. Hexosaminidase activity, and Sigma factor antagonist activity: GCA_000373885_02820, GCA_000373885_03191, C3R19_19620, LytA_2, C3R19_12740
Mixed, incl. Fusaric acid resistance protein-like, and Mannosyl-glycoprotein endo-beta-N-acetylglucosaminidase: C3R19_19995, C3R19_19540, C3R19_27795, GCA_000373885_04775, ToxA_3
Mixed, incl. Mannosylation, and Glycosyltransferase like family 2: C3R19_02670, Iap_2, ArnC_1, GCA_000373885_05428, WecE, ArnE_2, ArnE_3, ArnC_2, GCA_000373885_05451, PurD_2
Mannosylation, and Bacterial SH3 domain homologues: C3R19_02670, Iap_2, GCA_000373885_05428, ArnE_2, ArnE_3
Mostly uncharacterized, incl. Zinc-ribbon domain, and Extracellular space: GCA_000373885_03656, GCA_000373885_03657, GCA_000373885_03658, GCA_000373885_03660, C3R19_24815, GCA_000373885_03662, GCA_000373885_03663, C3R19_24810, C3R19_24805, C3R19_23065, C3R19_23060
Mostly uncharacterized, incl. Extracellular space: GCA_000373885_03662, GCA_000373885_03663, C3R19_24810, C3R19_24805, C3R19_23065, C3R19_23060
Mostly uncharacterized, incl. DNA primase activity, and P-loop containing region of AAA domain: GCA_000373885_03597, GCA_000373885_03598, GCA_000373885_03599, GCA_000373885_03600, GCA_000373885_03601, GCA_000373885_03602, GCA_000373885_03604, GCA_000373885_03605, GCA_000373885_03606, GCA_000373885_03607, GCA_000373885_03608, GCA_000373885_03609, GCA_000373885_03612, GCA_000373885_03613, GCA_000373885_03614, GCA_000373885_03615, GCA_000373885_03616, GCA_000373885_03617, GCA_000373885_03618, GCA_000373885_03619, GCA_000373885_03620, GCA_000373885_03621, GCA_000373885_03622, GCA_000373885_03623, GCA_000373885_03624, GCA_000373885_03625
Mixed, incl. DNA primase activity, and Single-strand binding protein family: GCA_000373885_03612, GCA_000373885_03613, GCA_000373885_03614, GCA_000373885_03615, GCA_000373885_03616, GCA_000373885_03617, GCA_000373885_03618, GCA_000373885_03619, GCA_000373885_03620, GCA_000373885_03621, GCA_000373885_03622, GCA_000373885_03623, GCA_000373885_03624, GCA_000373885_03625
Mixed, incl. DNA primase activity: GCA_000373885_03617, GCA_000373885_03618, GCA_000373885_03619, GCA_000373885_03620, GCA_000373885_03621
Mixed, incl. Chromatin remodeling, and Helicase conserved C-terminal domain: C3R19_10620, SrmB, GCA_000373885_02839, GCA_000373885_03603, GCA_000373885_03724, GCA_000373885_04328
Mixed, incl. Single-strand binding protein family: GCA_000373885_03612, GCA_000373885_03613, GCA_000373885_03614, GCA_000373885_03615, GCA_000373885_03616
Mostly uncharacterized, incl. P-loop containing region of AAA domain, and RecT family: GCA_000373885_03597, GCA_000373885_03598, GCA_000373885_03599, GCA_000373885_03600, GCA_000373885_03601, GCA_000373885_03602, GCA_000373885_03604, GCA_000373885_03605, GCA_000373885_03606, GCA_000373885_03607, GCA_000373885_03608, GCA_000373885_03609
Mixed, incl. P-loop containing region of AAA domain, and RecT family: GCA_000373885_03597, GCA_000373885_03598, GCA_000373885_03599, GCA_000373885_03600, GCA_000373885_03602, GCA_000373885_03604, GCA_000373885_03608
Mixed, incl. NlpC/P60 family, and Endonuclease III: YkfC_3, GCA_000373885_02191, YkfC_2, C3R19_21360, C3R19_21355, GCA_000373885_02794, C3R19_07655, GCA_000373885_03000, C3R19_07650, GlpP, LhgO, TrxB_3, C3R19_07630, YutF, sfsA, mutY, EpsJ_1, C3R19_05850, C3R19_15040, C3R19_15035
Mixed, incl. NlpC/P60 family, and Domain of unknown function (DUF5067): YkfC_3, GCA_000373885_02191, YkfC_2, C3R19_21360, C3R19_21355, GCA_000373885_02794, C3R19_07650, C3R19_05850, C3R19_15040, C3R19_15035
Mixed, incl. Domain of unknown function (DUF5067), and Domain of unknown function (DUF4430): GCA_000373885_02191, YkfC_2, C3R19_21360, C3R19_21355, GCA_000373885_02794
NlpC/P60 family, and Putative peptidoglycan binding domain: YkfC_3, C3R19_07650, C3R19_05850, C3R19_15040, C3R19_15035
Mixed, incl. Endonuclease III, and Aminobenzoate degradation: GlpP, LhgO, TrxB_3, C3R19_07630, YutF, sfsA, mutY, EpsJ_1
Mixed, incl. Cell aggregation, and Peptidase family M23: GCA_000373885_03159, C3R19_22765, C3R19_22770, C3R19_22490, GCA_000373885_03163
Mixed, incl. DNA polymerase alpha chain like domain, and PucR C-terminal helix-turn-helix domain: GCA_000373885_00445, GCA_000373885_00447, CdaR_1, C3R19_20565, YcdX
Mostly uncharacterized, incl. Putative adhesin, and Cellulose binding: GCA_000373885_00537, C3R19_00400, C3R19_21520, Dus_2, FliU, C3R19_21540, C3R19_21545, C3R19_22915, C3R19_28210, SigE_1, GCA_000373885_01467, GCA_000373885_01468, GCA_000373885_01469, C3R19_28845, C3R19_20670, C3R19_20675, Pbp, C3R19_01910, C3R19_01900, PepS, GCA_000373885_02728, C3R19_21210, GCA_000373885_02875, C3R19_08000, C3R19_03545, C3R19_03540, C3R19_03530, GCA_000373885_03712, C3R19_21130, C3R19_21135, GCA_000373885_04800, GCA_000373885_04801, GCA_000373885_04803, GCA_000373885_04804
Mostly uncharacterized, incl. Putative adhesin, and Cellulose binding: GCA_000373885_00537, C3R19_00400, C3R19_28210, SigE_1, GCA_000373885_01467, GCA_000373885_01468, GCA_000373885_01469, C3R19_28845, C3R19_20670, C3R19_20675, Pbp, C3R19_01910, C3R19_01900, PepS, GCA_000373885_02728, C3R19_21210, GCA_000373885_02875, C3R19_08000, GCA_000373885_03712, C3R19_21130, C3R19_21135, GCA_000373885_04800, GCA_000373885_04801, GCA_000373885_04803, GCA_000373885_04804
Mostly uncharacterized, incl. Putative adhesin, and Cellulose binding: GCA_000373885_00537, C3R19_00400, C3R19_28210, SigE_1, GCA_000373885_01467, GCA_000373885_01468, GCA_000373885_01469, C3R19_28845, C3R19_20670, C3R19_20675, C3R19_21210, GCA_000373885_02875, C3R19_08000, GCA_000373885_03712, C3R19_21130, C3R19_21135, GCA_000373885_04800, GCA_000373885_04801, GCA_000373885_04803, GCA_000373885_04804
Mostly uncharacterized, incl. Putative adhesin, and Protein of unknown function (DUF1700): GCA_000373885_00537, C3R19_00400, GCA_000373885_02875, C3R19_08000, GCA_000373885_03712, C3R19_21130, C3R19_21135, GCA_000373885_04800, GCA_000373885_04801, GCA_000373885_04803, GCA_000373885_04804
Mixed, incl. Putative adhesin, and Protein of unknown function (DUF1700): C3R19_21130, C3R19_21135, GCA_000373885_04800, GCA_000373885_04801, GCA_000373885_04803, GCA_000373885_04804
Mixed, incl. RNA-directed DNA polymerase activity, and Helix-turn-helix XRE-family like proteins: GCA_000373885_00537, C3R19_00400, GCA_000373885_02875, C3R19_08000, GCA_000373885_03712
Aminoacyl-tRNA biosynthesis: GuaA_2, proS, leuS, thrS, SerS, aspS-2, gatC, gatA, gatB, ileS, proS-2, metG, asnS, pheS, pheT, argS, trpS, gltX, lysS, valS, tyrS, thrS-2
Mixed, incl. Cellulose binding, and Putative ATPase subunit of terminase (gpP-like): C3R19_28210, SigE_1, GCA_000373885_01467, GCA_000373885_01468, GCA_000373885_01469
Aminoacyl-tRNA synthetase: GuaA_2, proS, leuS, thrS, SerS, ileS, proS-2, metG, pheS, pheT, argS, trpS, gltX, lysS, valS, tyrS, thrS-2
Mixed, incl. Thermophilic metalloprotease (M29), and Methyltransferase domain: Pbp, C3R19_01910, C3R19_01900, PepS, GCA_000373885_02728
Aminoacyl-tRNA synthetase: GuaA_2, proS, leuS, ileS, proS-2, metG, pheS, pheT, argS, gltX, lysS, tyrS
Mixed, incl. tRNA dihydrouridine synthesis, and Putative esterase: C3R19_21520, Dus_2, FliU, C3R19_21540, C3R19_21545
Anticodon-binding domain of tRNA ligase, and prolyl-tRNA aminoacylation: proS, leuS, ileS, proS-2, metG, gltX
Mixed, incl. Glutamate catabolic process, and Carbon-carbon lyase activity: PrpD_1, NhoA_2, citD, CitE, citF, glmS_2, glmE, C3R19_09595, C3R19_09600, C3R19_09620, C3R19_09625, C3R19_21075, C3R19_21080, C3R19_21085, C3R19_21100, C3R19_25225, EttA_1, C3R19_18100, C3R19_20710, GCA_000373885_03984, GCA_000373885_03985, GCA_000373885_03986, GCA_000373885_03987, citX, citC, GCA_000373885_05605, GCA_000373885_05607, GCA_000373885_05608, GCA_000373885_05611, GCA_000373885_05612, YhdN_6, PrpD_2, Ddl_2, GCA_000373885_05619, GCA_000373885_05620
Mixed, incl. Glutamate catabolic process, and C-C_Bond_Lyase of the TIM-Barrel fold: citD, CitE, citF, glmS_2, glmE, C3R19_09595, C3R19_09600, C3R19_09620, C3R19_09625, C3R19_21075, C3R19_21080, C3R19_21085, C3R19_21100, C3R19_25225, EttA_1, C3R19_18100, GCA_000373885_03984, GCA_000373885_03985, GCA_000373885_03986, GCA_000373885_03987, citX, citC, GCA_000373885_05611
Mixed, incl. Glutamate catabolic process, and C-C_Bond_Lyase of the TIM-Barrel fold: citD, CitE, citF, glmS_2, glmE, C3R19_09595, C3R19_09600, GCA_000373885_03984, GCA_000373885_03985, GCA_000373885_03986, GCA_000373885_03987, citX, citC, GCA_000373885_05611
Mixed, incl. C-C_Bond_Lyase of the TIM-Barrel fold, and Oxo-acid-lyase activity: citD, CitE, citF, citX, citC, GCA_000373885_05611
